Organism: Mesobacillus foraminis. Proteins placed by automatic annotation (unreviewed entries).

Sub-pathway: S-methyl-5-thio-alpha-D-ribose 1-phosphate from S-methyl-5'-thioadenosine (hydrolase route)
Step 1 of 2: adenosylhomocysteine nucleosidase (EC 3.2.2.9); methylthioadenosine nucleosidase (EC 3.2.2.16). Genes: mtnN (EV146_107332, A0A4R2BFH8)
  S-methyl-5'-thioadenosine + H2O = 5-(methylsulfanyl)-D-ribose + adenine [RHEA:13617]
  S-adenosyl-L-homocysteine + H2O = S-(5-deoxy-D-ribos-5-yl)-L-homocysteine + adenine [RHEA:17805]
  5'-deoxyadenosine + H2O = 5-deoxy-D-ribose + adenine [RHEA:29859]

Pathway: L-methionine biosynthesis via salvage pathway (amino-acid biosynthesis) in Mesobacillus foraminis.
